A KEGG organism pathway
Organism: Naumovozyma castellii (Eukaryotes > Fungi > Ascomycetes > Saccharomycetes)
The steps and any description are KEGG's general ones. This genome's genes are matched to them by orthology.

Genes
- NCAS_RDN18-1: 18S ribosomal RNA [K01979]
- NCAS_RDN18-2: 18S ribosomal RNA [K01979]
- NCAS_RDN25-1: 25S ribosomal RNA [K01982]
- NCAS_RDN25-2: 25S ribosomal RNA [K01982]
- NCAS_RDN5-1: 5S ribosomal RNA [K01981]
- NCAS_RDN5-2: 5S ribosomal RNA [K01981]
- NCAS_RDN58-1: 5.8S ribosomal RNA [K01986]
- NCAS_RDN58-2: 5.8S ribosomal RNA [K01986]
- NCAS0A07410 (NCAS_0A07410): 40S ribosomal protein uS2 [K02998]
- NCAS0D01630 (NCAS_0D01630): 40S ribosomal protein uS2 [K02998]
- NCAS0D03270 (NCAS_0D03270): 40S ribosomal protein uS5 [K02981]
- NCAS0G01920 (NCAS_0G01920): 40S ribosomal protein uS3 [K02985]
- NCAS0A06060 (NCAS_0A06060): 40S ribosomal protein eS1 [K02984]
- NCAS0J01990 (NCAS_0J01990): 40S ribosomal protein eS1 [K02984]
- NCAS0A06410 (NCAS_0A06410): 40S ribosomal protein eS4 [K02987]
- NCAS0J02250 (NCAS_0J02250): 40S ribosomal protein eS4 [K02987]
- NCAS0A15000 (NCAS_0A15000): 40S ribosomal protein uS7 [K02989]
- NCAS0H00290 (NCAS_0H00290): 40S ribosomal protein uS7 [K02989]
- NCAS0B02020 (NCAS_0B02020): 40S ribosomal protein eS6 [K02991]
- NCAS0C01970 (NCAS_0C01970): 40S ribosomal protein eS6 [K02991]
- NCAS0B06780 (NCAS_0B06780): 40S ribosomal protein eS7 [K02993]
- NCAS0A14420 (NCAS_0A14420): 40S ribosomal protein eS8 [K02995]
- NCAS0E02590 (NCAS_0E02590): 40S ribosomal protein eS8 [K02995]
- NCAS0B02120 (NCAS_0B02120): 40S ribosomal protein uS4 [K02997]
- NCAS0C02040 (NCAS_0C02040): 40S ribosomal protein uS4 [K02997]
- NCAS0B00690 (NCAS_0B00690): 40S ribosomal protein eS10 [K02947]
- NCAS0C00890 (NCAS_0C00890): 40S ribosomal protein eS10 [K02947]
- NCAS0A10460 (NCAS_0A10460): 40S ribosomal protein uS17 [K02949]
- NCAS0I01700 (NCAS_0I01700): 40S ribosomal protein uS17 [K02949]
- NCAS0I00320 (NCAS_0I00320): 40S ribosomal protein eS12 [K02951]
- NCAS0B05710 (NCAS_0B05710): 40S ribosomal protein uS15 [K02953]
- NCAS0B08470 (NCAS_0B08470): 40S ribosomal protein uS11 [K02955]
- NCAS0I03060 (NCAS_0I03060): 40S ribosomal protein uS11 [K02955]
- NCAS0F01530 (NCAS_0F01530): 40S ribosomal protein uS19 [K02958]
- NCAS0A02300 (NCAS_0A02300): 40S ribosomal protein uS8 [K02957]
- NCAS0I03050 (NCAS_0I03050): 40S ribosomal protein uS8 [K02957]
- NCAS0A03970 (NCAS_0A03970): 40S ribosomal protein uS9 [K02960]
- NCAS0D01170 (NCAS_0D01170): 40S ribosomal protein uS9 [K02960]
- NCAS0F01280 (NCAS_0F01280): 40S ribosomal protein eS17 [K02962]
- NCAS0H02740 (NCAS_0H02740): 40S ribosomal protein eS17 [K02962]
- NCAS0F01310 (NCAS_0F01310): 40S ribosomal protein uS13 [K02964]
- NCAS0H02760 (NCAS_0H02760): 40S ribosomal protein uS13 [K02964]
- NCAS0A10000 (NCAS_0A10000): 40S ribosomal protein eS19 [K02966]
- NCAS0C04630 (NCAS_0C04630): 40S ribosomal protein eS19 [K02966]
- NCAS0A12610 (NCAS_0A12610): 40S ribosomal protein uS10 [K02969]
- NCAS0B08110 (NCAS_0B08110): 40S ribosomal protein eS21 [K02971]
- NCAS0I02670 (NCAS_0I02670): 40S ribosomal protein eS21 [K02971]
- NCAS0A11700 (NCAS_0A11700): 40S ribosomal protein uS12 [K02973]
- NCAS0E00920 (NCAS_0E00920): 40S ribosomal protein uS12 [K02973]
- NCAS0A13610 (NCAS_0A13610): 40S ribosomal protein eS24 [K02974]
- NCAS0E03400 (NCAS_0E03400): 40S ribosomal protein eS24 [K02974]
- NCAS0J00780 (NCAS_0J00780): 40S ribosomal protein eS25 [K02975]
- NCAS0B04480 (NCAS_0B04480): 40S ribosomal protein eS26 [K02976]
- NCAS0A06790 (NCAS_0A06790): 40S ribosomal protein eS27 [K02978]
- NCAS0F02400 (NCAS_0F02400): 40S ribosomal protein eS27 [K02978]
- NCAS0C02940 (NCAS_0C02940): uncharacterized protein [K02977]
- NCAS0D02470 (NCAS_0D02470): 40S ribosomal protein eS28 [K02979]
- NCAS0F00260 (NCAS_0F00260): 40S ribosomal protein eS28 [K02979]
- NCAS0A02470 (NCAS_0A02470): 40S ribosomal protein uS14 [K02980]
- NCAS0J01460 (NCAS_0J01460): 40S ribosomal protein uS14 [K02980]
- NCAS0D03030 (NCAS_0D03030): 40S ribosomal protein eS30 [K02983]
- NCAS0F00400 (NCAS_0F00400): 40S ribosomal protein eS30 [K02983]
- NCAS0A04270 (NCAS_0A04270): 40S ribosomal protein RACK1 [K14753]
- NCAS0F01850 (NCAS_0F01850): 40S ribosomal protein RACK1 [K14753]
- NCAS0A12380 (NCAS_0A12380): mitochondrial 37S ribosomal protein uS2m [K02967]
- NCAS0G02290 (NCAS_0G02290): mitochondrial 37S ribosomal protein uS4m [K02986]
- NCAS0E02000 (NCAS_0E02000): mitochondrial 37S ribosomal protein uS5m [K02988]
- NCAS0A05610 (NCAS_0A05610): mitochondrial 37S ribosomal protein bS6m [K02990]
- NCAS0H00460 (NCAS_0H00460): mitochondrial 37S ribosomal protein uS7m [K02992]
- NCAS0D00990 (NCAS_0D00990): mitochondrial 37S ribosomal protein uS8m [K02994]
- NCAS0I02360 (NCAS_0I02360): mitochondrial 37S ribosomal protein uS9m [K02996]
- NCAS0A10630 (NCAS_0A10630): mitochondrial 37S ribosomal protein uS10m [K02946]
- NCAS0A10050 (NCAS_0A10050): mitochondrial 37S ribosomal protein uS11m [K02948]
- NCAS0A05450 (NCAS_0A05450): mitochondrial 37S ribosomal uS12m domain-containing protein [K02950]
- NCAS0G02810 (NCAS_0G02810): mitochondrial 37S ribosomal protein uS13m [K02952]
- NCAS0A15080 (NCAS_0A15080): mitochondrial 37S ribosomal protein uS14m [K02954]
- NCAS0F03070 (NCAS_0F03070): mitochondrial 37S ribosomal protein uS15m [K02956]
- NCAS0J00730 (NCAS_0J00730): mitochondrial 37S ribosomal protein bS16m [K02959]
- NCAS0D03840 (NCAS_0D03840): mitochondrial 37S ribosomal protein uS17m [K02961]
- NCAS0E02900 (NCAS_0E02900): mitochondrial 37S ribosomal protein bS18m [K02963]
- NCAS0A05460 (NCAS_0A05460): mitochondrial 37S ribosomal protein uS19m [K02965]
- NCAS0B06240 (NCAS_0B06240): mitochondrial 37S ribosomal protein mS23 [K17402]
- NCAS0D04110 (NCAS_0D04110): mitochondrial 37S ribosomal protein mS29 [K17408]
- NCAS0A07420 (NCAS_0A07420): mitochondrial 37S ribosomal protein mS33 [K17411]
- NCAS0B03180 (NCAS_0B03180): mitochondrial 37S ribosomal protein mS35 [K17413]
- NCAS0I02200 (NCAS_0I02200): mitochondrial 37S ribosomal protein mS37 [K27290]
- NCAS0A14580 (NCAS_0A14580): mitochondrial 37S ribosomal protein bS21m [K17415]
- NCAS0F03990 (NCAS_0F03990): alpha-ketoglutarate dehydrogenase subunit KGD4 [K17417]
- NCAS0C05510 (NCAS_0C05510): 60S ribosomal protein uL3 [K02925]
- NCAS0A10320 (NCAS_0A10320): 60S ribosomal protein uL4 [K02930]
- NCAS0C01510 (NCAS_0C01510): 60S ribosomal protein uL18 [K02932]
- NCAS0A06160 (NCAS_0A06160): 60S ribosomal protein eL6 [K02934]
- NCAS0J02100 (NCAS_0J02100): 60S ribosomal protein eL6 [K02934]
- NCAS0D03760 (NCAS_0D03760): 60S ribosomal protein uL30 [K02937]
- NCAS0G03580 (NCAS_0G03580): uncharacterized protein [K02937]
- NCAS0A03010 (NCAS_0A03010): 60S ribosomal protein eL8 [K02936]
- NCAS0C05910 (NCAS_0C05910): 60S ribosomal protein eL8 [K02936]
- NCAS0A12490 (NCAS_0A12490): 60S ribosomal protein uL2 [K02938]
- NCAS0E01910 (NCAS_0E01910): 60S ribosomal protein uL2 [K02938]
- NCAS0B06530 (NCAS_0B06530): 60S ribosomal protein uL6 [K02940]
- NCAS0D00790 (NCAS_0D00790): 60S ribosomal protein uL6 [K02940]
- NCAS0J00250 (NCAS_0J00250): 60S ribosomal protein uL16 [K02866]
- NCAS0A00950 (NCAS_0A00950): 60S ribosomal protein uL1 [K02865]
- NCAS0A11430 (NCAS_0A11430): 60S ribosomal protein uL5 [K02868]
- NCAS0A12170 (NCAS_0A12170): 60S ribosomal protein uL11 [K02870]
- NCAS0H02540 (NCAS_0H02540): 60S ribosomal protein uL11 [K02870]
- NCAS0A03980 (NCAS_0A03980): 60S ribosomal protein eL13 [K02873]
- NCAS0D01180 (NCAS_0D01180): 60S ribosomal protein eL13 [K02873]
- NCAS0B06580 (NCAS_0B06580): 60S ribosomal protein uL13 [K02872]
- NCAS0G02920 (NCAS_0G02920): 60S ribosomal protein uL13 [K02872]
- NCAS0A05640 (NCAS_0A05640): 60S ribosomal protein eL14 [K02875]
- NCAS0F00950 (NCAS_0F00950): 60S ribosomal protein eL14 [K02875]
- NCAS0A04140 (NCAS_0A04140): 60S ribosomal eL15 domain-containing protein [K02877]
- NCAS0B08410 (NCAS_0B08410): 60S ribosomal protein uL22 [K02880]
- NCAS0I02940 (NCAS_0I02940): 60S ribosomal protein uL22 [K02880]
- NCAS0A09990 (NCAS_0A09990): 60S ribosomal protein eL18 [K02883]
- NCAS0C04640 (NCAS_0C04640): 60S ribosomal protein eL18 [K02883]
- NCAS0B00890 (NCAS_0B00890): 60S ribosomal protein eL20 [K02882]
- NCAS0C00750 (NCAS_0C00750): 60S ribosomal protein eL20 [K02882]
- NCAS0A10830 (NCAS_0A10830): 60S ribosomal protein eL19 [K02885]
- NCAS0I01340 (NCAS_0I01340): 60S ribosomal protein eL19 [K02885]
- NCAS0B02130 (NCAS_0B02130): 60S ribosomal protein eL21 [K02889]
- NCAS0C02050 (NCAS_0C02050): 60S ribosomal protein eL21 [K02889]
- NCAS0C03740 (NCAS_0C03740): 60S ribosomal protein eL22 [K02891]
- NCAS0J00410 (NCAS_0J00410): 60S ribosomal protein eL22 [K02891]
- NCAS0A14560 (NCAS_0A14560): 60S ribosomal protein uL14 [K02894]
- NCAS0E02460 (NCAS_0E02460): 60S ribosomal protein uL14 [K02894]
- NCAS0C04550 (NCAS_0C04550): 60S ribosomal protein uL23 [K02893]
- NCAS0A01460 (NCAS_0A01460): ATPase-activating ribosome biosynthesis protein [K02896]
- NCAS0A01790 (NCAS_0A01790): 60S ribosomal protein eL24 [K02896]
- NCAS0C05570 (NCAS_0C05570): 60S ribosomal protein eL24 [K02896]
- NCAS0A02060 (NCAS_0A02060): 60S ribosomal protein uL24 [K02898]
- NCAS0J00740 (NCAS_0J00740): 60S ribosomal protein uL24 [K02898]
- NCAS0A07950 (NCAS_0A07950): 60S ribosomal protein eL27 [K02901]
- NCAS0G00930 (NCAS_0G00930): 60S ribosomal protein eL27 [K02901]
- NCAS0D03460 (NCAS_0D03460): 60S ribosomal protein uL15 [K02900]
- NCAS0A12500 (NCAS_0A12500): 60S ribosomal protein eL29 [K02905]
- NCAS0E01890 (NCAS_0E01890): 60S ribosomal protein eL29 [K02905]
- NCAS0A01780 (NCAS_0A01780): 60S ribosomal protein eL30 [K02908]
- NCAS0A02530 (NCAS_0A02530): 60S ribosomal protein eL31 [K02910]
- NCAS0A14610 (NCAS_0A14610): 60S ribosomal protein eL32 [K02912]
- NCAS0E02430 (NCAS_0E02430): 60S ribosomal protein eL32 [K02912]
- NCAS0A13500 (NCAS_0A13500): 60S ribosomal protein eL34 [K02915]
- NCAS0E03250 (NCAS_0E03250): 60S ribosomal protein eL34 [K02915]
- NCAS0E03710 (NCAS_0E03710): 60S ribosomal protein uL29 [K02918]
- NCAS0B01480 (NCAS_0B01480): 60S ribosomal protein eL33 [K02917]
- NCAS0C01600 (NCAS_0C01600): 60S ribosomal protein eL33 [K02917]
- NCAS0D04230 (NCAS_0D04230): 60S ribosomal protein eL36 [K02920]
- NCAS0G01080 (NCAS_0G01080): 60S ribosomal protein eL36 [K02920]
- NCAS0A00470 (NCAS_0A00470): 60S ribosomal protein eL37 [K02922]
- NCAS0B08680 (NCAS_0B08680): 60S ribosomal protein eL37 [K02922]
- NCAS0A14810 (NCAS_0A14810): 60S ribosomal protein eL43 [K02921]
- NCAS0H00580 (NCAS_0H00580): 60S ribosomal protein eL43 [K02921]
- NCAS0A05160 (NCAS_0A05160): 60S ribosomal protein eL38 [K02923]
- NCAS0B08460 (NCAS_0B08460): 60S ribosomal protein eL39 [K02924]
- NCAS0I03040 (NCAS_0I03040): 60S ribosomal protein eL39 [K02924]
- NCAS0A03210 (NCAS_0A03210): uncharacterized protein [K02927]
- NCAS0G00240 (NCAS_0G00240): uncharacterized protein [K02927]
- NCAS0D00500 (NCAS_0D00500): 60S ribosomal protein eL42 [K02929]
- NCAS0G02060 (NCAS_0G02060): 60S ribosomal protein eL42 [K02929]
- NCAS0A02020 (NCAS_0A02020): 60S ribosomal protein uL10 [K02941]
- NCAS0A03990 (NCAS_0A03990): ribosomal protein P1 [K02942]
- NCAS0D01190 (NCAS_0D01190): ribosomal protein P1 [K02942]
- NCAS0E03620 (NCAS_0E03620): ribosomal protein P1 beta [K02942]
- NCAS0A11870 (NCAS_0A11870): ribosomal protein P2 [K02943]
- NCAS0H02180 (NCAS_0H02180): ribosomal protein P2 [K02943]
- NCAS0I00530 (NCAS_0I00530): ribosomal protein P2 alpha [K02943]
- NCAS0B03810 (NCAS_0B03810): mitochondrial 54S ribosomal protein uL1m [K02863]
- NCAS0H02510 (NCAS_0H02510): mitochondrial 54S ribosomal protein uL2m [K02886]
- NCAS0A07460 (NCAS_0A07460): mitochondrial 54S ribosomal protein uL3m [K02906]
- NCAS0H02750 (NCAS_0H02750): mitochondrial 54S ribosomal protein uL4m [K02926]
- NCAS0B02630 (NCAS_0B02630): mitochondrial 54S ribosomal protein uL5m [K02931]
- NCAS0D01580 (NCAS_0D01580): mitochondrial 54S ribosomal protein uL6m [K02933]
- NCAS0C02620 (NCAS_0C02620): mitochondrial 54S ribosomal protein uL10m [K02864]
- NCAS0G01810 (NCAS_0G01810): mitochondrial 54S ribosomal protein uL11m [K02867]
- NCAS0D03810 (NCAS_0D03810): mitochondrial 54S ribosomal protein bL12m [K02935]
- NCAS0H02390 (NCAS_0H02390): mitochondrial 54S ribosomal protein uL13m [K02871]
- NCAS0A09810 (NCAS_0A09810): mitochondrial 54S ribosomal protein uL15m [K02876]
- NCAS0B07480 (NCAS_0B07480): mitochondrial 54S ribosomal protein bL17m [K02879]
- NCAS0D03990 (NCAS_0D03990): mitochondrial 54S ribosomal protein bL19m [K02884]
- NCAS0A09480 (NCAS_0A09480): mitochondrial 54S ribosomal protein bL21m [K02888]
- NCAS0A12050 (NCAS_0A12050): mitochondrial 54S ribosomal protein uL23m [K02892]
- NCAS0C01140 (NCAS_0C01140): uncharacterized protein [K02895]
- NCAS0G04240 (NCAS_0G04240): mitochondrial 54S ribosomal protein bL27m [K02899]
- NCAS0D04220 (NCAS_0D04220): mitochondrial 54S ribosomal protein bL28m [K02902]
- NCAS0B00260 (NCAS_0B00260): mitochondrial 54S ribosomal protein uL30m [K02907]
- NCAS0C05030 (NCAS_0C05030): mitochondrial 54S ribosomal protein bL32m [K02911]
- NCAS0H02600 (NCAS_0H02600): mitochondrial 54S ribosomal protein bL33m [K02913]
- NCAS0B03820 (NCAS_0B03820): mitochondrial 54S ribosomal protein bL34m [K02914]
- NCAS0H01050 (NCAS_0H01050): mitochondrial 54S ribosomal protein bL36m [K02919]
- NCAS0A07910 (NCAS_0A07910): mitochondrial 54S ribosomal protein mL40 [K17421]
- NCAS0B07550 (NCAS_0B07550): mitochondrial 54S ribosomal protein mL41 [K17422]
- NCAS0A11410 (NCAS_0A11410): mitochondrial 54S ribosomal protein mL43 [K17424]
- NCAS0A00750 (NCAS_0A00750): mitochondrial 54S ribosomal protein mL46 [K17427]
- NCAS0J01970 (NCAS_0J01970): mitochondrial 54S ribosomal protein uL29m [K17428]
- NCAS0D04590 (NCAS_0D04590): mitochondrial 54S ribosomal protein mL49 [K17430]
- NCAS0C00970 (NCAS_0C00970): mitochondrial 54S ribosomal protein mL53 [K17434]
- NCAS0B07440 (NCAS_0B07440): mitochondrial 54S ribosomal protein mL54 [K17435]
- NCAS0C04680 (NCAS_0C04680): uncharacterized protein [K15033; EC 3.1.1.29]
- NCAS0C05730 (NCAS_0C05730): mitochondrial 54S ribosomal protein mL57 [K17437]
- NCAS0I02230 (NCAS_0I02230): uncharacterized protein [K17438]
- NCAS0B08290 (NCAS_0B08290): mitochondrial 54S ribosomal protein mL61 [K17440]

Name of this pathway: Ribosome - Naumovozyma castellii
KEGG pathway ncs03010
Class: Genetic Information Processing > Translation
